Pentose phosphate pathway in Meinhardsimonia xiamenensis

Class: Carbohydrate degradation. Proteins placed by automatic annotation (unreviewed entries).

Sub-pathway: D-ribose 5-phosphate from D-ribulose 5-phosphate (non-oxidative stage)
Step 1 of 1: ribose-5-phosphate isomerase (EC 5.3.1.6). Genes: rpiA (SAMN05216257_103134, A0A1G9CJH7)
  aldehydo-D-ribose 5-phosphate = D-ribulose 5-phosphate [RHEA:14657]

Sub-pathway: D-glyceraldehyde 3-phosphate and beta-D-fructose 6-phosphate from D-ribose 5-phosphate and D-xylulose 5-phosphate (non-oxidative stage)
Step 2 of 3: transaldolase (EC 2.2.1.2). Genes: tal (SAMN05216257_103220, A0A1G9CT67)
  D-sedoheptulose 7-phosphate + D-glyceraldehyde 3-phosphate = D-erythrose 4-phosphate + beta-D-fructose 6-phosphate [RHEA:17053]

Sub-pathway: D-ribulose 5-phosphate from D-glucose 6-phosphate (oxidative stage)
Step 1 of 3: glucose-6-phosphate dehydrogenase (NADP(+)) (EC 1.1.1.49); glucose-6-phosphate dehydrogenase [NAD(P)(+)] (EC 1.1.1.363). Genes: zwf (SAMN05216257_103376, A0A1G9D7W5)
  D-glucose 6-phosphate + NADP(+) = 6-phospho-D-glucono-1,5-lactone + NADPH + H(+) [RHEA:15841]
Step 2 of 3: 6-phosphogluconolactonase (EC 3.1.1.31). Genes: pgl (SAMN05216257_103377, A0A1G9D7G1)
  6-phospho-D-glucono-1,5-lactone + H2O = 6-phospho-D-gluconate + H(+) [RHEA:12556]
Step 3 of 3: phosphogluconate dehydrogenase (NADP(+)-dependent, decarboxylating) (EC 1.1.1.44). Genes: SAMN05216257_101668 (A0A1G8ZC25)
  6-phospho-D-gluconate + NADP(+) = D-ribulose 5-phosphate + CO2 + NADPH [RHEA:10116]
